A KEGG organism pathway
Organism: Leuresthes tenuis (California grunion) (Eukaryotes > Animals > Fishes > other Teleostei)
Derived from the reference map by orthology, which does not show that the pathway is active here.
Only part of this genome's gene assignments is listed here.

[Interactions and regulation (reference wiring, genes placed by orthology)]
* nrcama/140307347 [NRCAM] binds nrcama/140307347 [NRCAM].
* nrcama/140307347 [NRCAM] activates plxna2 group (plxna2, plxna3, plxna4, plxna1b, 140271455 [PLXNA], 140303047 [PLXNA]), ezrb/ezra and kcnq2a/kcnq2b.
* ezrb/ezra binds actb2/actb1.
* f11r.1 binds f11r.1.
* f11r.1 activates afdna/140270724 [AF6], rapgef2b/140279964 [RAPGEF6], the complex of pard3ab/140284206 [PARD3] + pard6b/pard6gb/pard6a + prkci and tjp2a.
* rapgef2b/140279964 [RAPGEF6] activates 140283240 [RAP1B].
* afdna/140270724 [AF6] activates 140283240 [RAP1B].
* nfascb/nfasca binds nrcama/140307347 [NRCAM].
* cntn1b/cntn1a binds nrcama/140307347 [NRCAM].
* gldn binds nrcama/140307347 [NRCAM].
* plcg1/plcg2/140311549 [PLCG1] activates D-myo-Inositol 1,4,5-trisphosphate.
* itga5 group (itga5, itgb3a, 140303916 [ITGA5], 140278158 [ITGB3]) binds f11r.1.
* itgb2/140305330 [ITGAL] binds f11r.1.
* jam2a group (jam2a, jam2b, jam3a, 140279174 [JAM3]) binds jam2a/jam2b.
* jam2a/jam2b activates the complex of pard3ab/140284206 [PARD3] + pard6b/pard6gb/pard6a + prkci and tjp2a.
* itga4/itgb1a/140316686 [ITGB1] binds jam2a/jam2b.
* jam2a group binds jam3a/140279174 [JAM3].
* jam3a/140279174 [JAM3] activates the complex of pard3ab/140284206 [PARD3] + pard6b/pard6gb/pard6a + prkci and tjp2a.
* itgb2 binds jam3a/140279174 [JAM3].
* l1cama/140271510 [L1CAM] binds l1cama/140271510 [L1CAM].
* l1cama/140271510 [L1CAM] activates kdr, fgfr1b/fgfr1a, plxna2 group and ezrb/ezra.
* cntn1b/cntn1a binds l1cama/140271510 [L1CAM].
* gldn binds nfascb/nfasca.
* nfascb/nfasca activates ezrb/ezra and scn8aa/scn8ab.
* slit1b/slit1a/slit2 binds robo1/140279302 [ROBO1].
* robo1/140279302 [ROBO1] activates abl1.
* robo1/140279302 [ROBO1] inhibits akt1 group (akt1, akt3b, akt3a, akt2, 140279804 [AKT]).
* abl1 inhibits ctnnb1/140275589 [CTNNB1] by phosphorylation.
* akt1 group inhibits gsk3ba by phosphorylation.
* gsk3ba inhibits ctnnb1/140275589 [CTNNB1] by phosphorylation.
* itga5 group binds jam3a/140279174 [JAM3].
* igsf5a/igsf5b binds igsf5a/igsf5b.
* igsf5a/igsf5b activates magi1b/140272371 [AIP3].
* magi1b/140272371 [AIP3] activates 140283240 [RAP1B].
* nrcama/140307347 [NRCAM] binds nfascb/nfasca.
* The complex of cntnap1 + cntn1b/cntn1a binds nfascb/nfasca.
* The complex of waslb/wasla/140303479 [WASL] + pak6b group (pak6b, pak2b, 140270565 [PAK6], 140270166 [PAK2], 140279496 [PAK3]) activates actb2/actb1.
* esama/esamb binds esama/esamb.
* esama/esamb activates magi1b/140272371 [AIP3].
* clmpb binds clmpb.
* 140279964 [RAPGEF6] activates 140283240 [RAP1B].
* cntn1b/cntn1a binds cntn1b/cntn1a.
* cntn1b/cntn1a activates fynb/fyna.
* nfascb/nfasca binds cntn1b/cntn1a.
* l1cama/140271510 [L1CAM] binds cntn1b/cntn1a.
* nrcama/140307347 [NRCAM] binds cntn1b/cntn1a.
* ptprz1b/ptprz1a binds cntn1b/cntn1a.
* cntnap1 activates cntn1b/cntn1a.
* slit2 binds robo1/140279302 [ROBO1].
* robo1/140279302 [ROBO1] activates pxnb/140303719 [PXN] and git1.
* git1 inhibits arf6a/140270004 [ARF6].
* pxnb/140303719 [PXN] inhibits arf6a/140270004 [ARF6].
* 140268457 [PTPRF] binds 140268457 [PTPRF].
* 140268457 [PTPRF] activates caska/140271054 [CASK] and triob/140274624 [TRIO].
* lrrc4ba/lrrc4bb binds 140268457 [PTPRF].
* lrrc4cb/140306911 [LRRC4C] binds 140268457 [PTPRF].
* nphs2 activates trpc6a/trpc6b and actb2/actb1.
* magi1b/140272371 [AIP3] activates actb2/actb1.
* waslb/wasla/140303479 [WASL] indirectly activates arpc5b group (arpc5b, arpc4, arpc4l, arpc3, arpc1a, arpc1b, actr3b, arpc2, 140273251 [ARPC1A_B], 140297317 [ACTR3]).
* arpc5b group activates actb2/actb1.
* mpz binds mpz.
* mpz activates pmp22b/140273584 [PMP22].
* prkcab group (prkcab, prkcaa, prkcbb, prkcba, prkcg) indirectly activates mapk14a group (mapk14a, mapk13, mapk11, mapk14b, mapk12a, 140271836 [P38], 140285342 [P38]), mapk10 group (mapk10, mapk8b, mapk8a, mapk9) and mapk3/mapk1.
* nectin3b/nectin3a/140316225 [NECTIN2] binds 140316225 [NECTIN2].
* 140316225 [NECTIN2] activates afdna/140270724 [AF6].
* afdna/140270724 [AF6] activates actn1/actn4 and 140313321 [SORBS1].
* actn1/actn4 activates actb2/actb1.
* 140283240 [RAP1B] indirectly activates iqgap1.
* 140313321 [SORBS1] activates actb2/actb1.
* msna group (msna, ezrb, ezra, 140318672 [MSN], 140320776 [RDX]) binds actb2/actb1.
* actn1/actn4 binds actb2/actb1.
* fynb/fyna activates prkcq by phosphorylation.
* dok2 indirectly activates 140309994 [RASA1].
* nectin3b group (nectin3b, nectin3a, nectin4b, nectin4a, 140316225 [NECTIN2]) binds nectin3b/nectin3a.
* nectin3b/nectin3a activates afdna/140270724 [AF6].
* nectin4b/nectin4a binds nectin4b/nectin4a.
* nectin4b/nectin4a activates afdna/140270724 [AF6].
* cadm4/cadm3 binds cadm3.
* cadm3 activates caska/140271054 [CASK] and pals2b/pals2a.
* pals2b/pals2a indirectly activates actb2/actb1.
* caska/140271054 [CASK] indirectly activates actb2/actb1.
* fynb/fyna activates plcg1/plcg2/140311549 [PLCG1] by phosphorylation.
* plcg1/plcg2/140311549 [PLCG1] indirectly activates Calcium cation.
* plcg1/plcg2/140311549 [PLCG1] indirectly activates mapk3/mapk1.
* grb2b indirectly activates pik3r2 group (pik3r2, pik3r1, pik3r3b, pik3cd, 140268638 [PIK3R1_2_3], 140309330 [PIK3R1_2_3], 140311744 [PIK3R1_2_3], 140268427 [PIK3CA_B_D]).
* pik3r2 group indirectly activates akt1 group.
* akt1 group inhibits foxo1a/140279417 [FOXO1] by phosphorylation.
* pik3r2 group indirectly activates pdpk1b.
* pdpk1b indirectly activates akt1 group.

[Genes]
* mylk4a (140269283): myosin-light-chain kinase [K00907; EC 2.7.11.18]
* mylk5 (140272727): myosin-light-chain kinase [K00907; EC 2.7.11.18]
* 140279009: myosin-light-chain kinase [K00907; EC 2.7.11.18]
* mylk4b (140311525): myosin-light-chain kinase [K00907; EC 2.7.11.18]
* mylka (140319874): myosin-light-chain kinase [K00907; EC 2.7.11.18]
* 140268427: phosphatidylinositol 4,5-bisphosphate 3-kinase catalytic subunit alpha isoform [K00922; EC 2.7.1.153]
* pik3cd (140271451): phosphatidylinositol 4,5-bisphosphate 3-kinase catalytic subunit delta isoform [K00922; EC 2.7.1.153]
* plcg1 (140271272): phosphatidylinositol phospholipase C, gamma-1 [K01116; EC 3.1.4.11]
* 140311549: phosphatidylinositol phospholipase C, gamma-1 [K01116; EC 3.1.4.11]
* 140275589: catenin beta 1 [K02105]
* ctnnb1 (140316755): catenin beta 1 [K02105]
* 140268638: phosphoinositide-3-kinase regulatory subunit alpha/beta/delta [K02649]
* pik3r2 (140269433): phosphoinositide-3-kinase regulatory subunit alpha/beta/delta [K02649]
* pik3r1 (140277336): phosphoinositide-3-kinase regulatory subunit alpha/beta/delta [K02649]
* 140309330: phosphoinositide-3-kinase regulatory subunit alpha/beta/delta [K02649]
* pik3r3b (140311459): phosphoinositide-3-kinase regulatory subunit alpha/beta/delta [K02649]
* 140311744: phosphoinositide-3-kinase regulatory subunit alpha/beta/delta [K02649]
* prkcab (140273681): classical protein kinase C alpha type [K02677; EC 2.7.11.13]
* prkcaa (140305629): classical protein kinase C alpha type [K02677; EC 2.7.11.13]
* gsk3ba (140319322): glycogen synthase kinase 3 beta [K03083; EC 2.7.11.26]
* fga (140282204): fibrinogen alpha chain [K03903]
* fgb (140281395): fibrinogen beta chain [K03904]
* fgg (140305817): fibrinogen gamma chain [K03905]
* pard3ab (140268732): partitioning defective protein 3 [K04237]
* 140284206: partitioning defective protein 3 [K04237]
* 140309994: Ras GTPase-activating protein 1 [K04352]
* fgfr1b (140276968): fibroblast growth factor receptor 1 [K04362; EC 2.7.10.1]
* fgfr1a (140310181): fibroblast growth factor receptor 1 [K04362; EC 2.7.10.1]
* grb2b (140273134): growth factor receptor-bound protein 2 [K04364]
* map2k1 (140307154): mitogen-activated protein kinase kinase 1 [K04368; EC 2.7.12.2]
* map2k2b (140268202): mitogen-activated protein kinase kinase 2 [K04369; EC 2.7.12.2]
* map2k2a (140312073): mitogen-activated protein kinase kinase 2 [K04369; EC 2.7.12.2]
* mapk3 (140273858): mitogen-activated protein kinase 1/3 [K04371; EC 2.7.11.24]
* mapk1 (140309467): mitogen-activated protein kinase 1/3 [K04371; EC 2.7.11.24]
* 140270166: p21-activated kinase 2 [K04410; EC 2.7.11.1]
* pak2b (140312205): p21-activated kinase 2 [K04410; EC 2.7.11.1]
* mapk10 (140276875): mitogen-activated protein kinase 8/9/10 (c-Jun N-terminal kinase) [K04440; EC 2.7.11.24]
* mapk8b (140277983): mitogen-activated protein kinase 8/9/10 (c-Jun N-terminal kinase) [K04440; EC 2.7.11.24]
* mapk8a (140313089): mitogen-activated protein kinase 8/9/10 (c-Jun N-terminal kinase) [K04440; EC 2.7.11.24]
* mapk9 (140318150): mitogen-activated protein kinase 8/9/10 (c-Jun N-terminal kinase) [K04440; EC 2.7.11.24]
* mapk14a (140271233): p38 MAP kinase [K04441; EC 2.7.11.24]
* mapk13 (140271364): p38 MAP kinase [K04441; EC 2.7.11.24]
* 140271836: p38 MAP kinase [K04441; EC 2.7.11.24]
* 140285342: p38 MAP kinase [K04441; EC 2.7.11.24]
* mapk11 (140285345): p38 MAP kinase [K04441; EC 2.7.11.24]
* mapk14b (140303655): p38 MAP kinase [K04441; EC 2.7.11.24]
* mapk12a (140306843): p38 MAP kinase [K04441; EC 2.7.11.24]
* akt1 (140269747): RAC serine/threonine-protein kinase [K04456; EC 2.7.11.1]
* 140279804: RAC serine/threonine-protein kinase [K04456; EC 2.7.11.1]
* akt3b (140304838): RAC serine/threonine-protein kinase [K04456; EC 2.7.11.1]
* akt3a (140312873): RAC serine/threonine-protein kinase [K04456; EC 2.7.11.1]
* akt2 (140314585): RAC serine/threonine-protein kinase [K04456; EC 2.7.11.1]
* il1rap (140313878): interleukin 1 receptor accessory protein [K04723]
* scn8aa (140271163): voltage-gated sodium channel type VIII alpha [K04840]
* scn8ab (140303532): voltage-gated sodium channel type VIII alpha [K04840]
* kcna1b (140283050): potassium voltage-gated channel Shaker-related subfamily A member 1 [K04874]
* 140307329: potassium voltage-gated channel Shaker-related subfamily A member 1 [K04874]
* kcna2b (140272314): potassium voltage-gated channel Shaker-related subfamily A member 2 [K04875]
* 140303089: potassium voltage-gated channel Shaker-related subfamily A member 2 [K04875]
* kcnq2a (140272212): potassium voltage-gated channel KQT-like subfamily member 2 [K04927]
* kcnq2b (140302846): potassium voltage-gated channel KQT-like subfamily member 2 [K04927]
* trpc6a (140280114): transient receptor potential cation channel subfamily C member 6 [K04969]
* trpc6b (140313977): transient receptor potential cation channel subfamily C member 6 [K04969]
* kdr (140312233): kinase insert domain protein receptor [K05098; EC 2.7.10.1]
* ntrk3b (140301582): neurotrophic tyrosine kinase, receptor type 3 [K05101; EC 2.7.10.1]
* 140307584: neurotrophic tyrosine kinase, receptor type 3 [K05101; EC 2.7.10.1]
* 140313639: CD86 antigen [K05413]
* 140272371: atrophin-1 interacting protein 3 (BAI1-associated protein 1) [K05631]
* magi1b (140303773): atrophin-1 interacting protein 3 (BAI1-associated protein 1) [K05631]
* actb2 (140272982): actin beta/gamma 1 [K05692]
* actb1 (140305766): actin beta/gamma 1 [K05692]
* 140268457: receptor-type tyrosine-protein phosphatase F [K05695; EC 3.1.3.48]
* actn1 (140270903): actinin alpha 1/4 [K05699]
* actn4 (140314032): actinin alpha 1/4 [K05699]
* afdna (140267485): afadin [K05702]
* 140270724: afadin [K05702]
* fynb (140267510): tyrosine-protein kinase Fyn [K05703; EC 2.7.10.2]
* fyna (140270431): tyrosine-protein kinase Fyn [K05703; EC 2.7.10.2]
* src (140271331): tyrosine-protein kinase Src [K05704; EC 2.7.10.2]
* 140303107: tyrosine-protein kinase Src [K05704; EC 2.7.10.2]
* 140305330: integrin alpha L [K05718]
* itgb1a (140284221): integrin beta 1 [K05719]
* 140316686: integrin beta 1 [K05719]
* 140301603: tyrosine-protein kinase CSK [K05728; EC 2.7.10.4]
* 140279496: p21-activated kinase 3 [K05733; EC 2.7.11.1]
* pak6b (140266930): p21-activated kinase 6 [K05735; EC 2.7.11.1]
* 140270565: p21-activated kinase 6 [K05735; EC 2.7.11.1]
* git1 (140314602): G protein-coupled receptor kinase interactor 1 [K05737]
* arpc5b (140311680): actin related protein 2/3 complex, subunit 5 [K05754]
* arpc4 (140303491): actin related protein 2/3 complex, subunit 4 [K05755]
* arpc4l (140303821): actin related protein 2/3 complex, subunit 4 [K05755]
* arpc3 (140276613): actin related protein 2/3 complex, subunit 3 [K05756]
* 140273251: actin related protein 2/3 complex, subunit 1A/1B [K05757]
* arpc1a (140305797): actin related protein 2/3 complex, subunit 1A/1B [K05757]
* arpc1b (140305815): actin related protein 2/3 complex, subunit 1A/1B [K05757]
* arpc2 (140314490): actin related protein 2/3 complex, subunit 2 [K05758]
* 140303719: paxillin [K05760]
* pxnb (140310211): paxillin [K05760]
* 140320776: radixin-like isoform X2 [K05762]
* msna (140279166): moesin [K05763]
* 140318672: moesin [K05763]
* lyn (140268942): tyrosine-protein kinase Lyn [K05854; EC 2.7.10.2]
* plcg2 (140306780): phosphatidylinositol phospholipase C, gamma-2 [K05859; EC 3.1.4.11]
* prkci (140268357): atypical protein kinase C iota type [K06069; EC 2.7.11.13]
* 140313321: sorbin and SH3 domain containing protein 1 [K06086]
* f11r.1 (140279705): junctional adhesion molecule 1 [K06089]
* pard6b (140271987): partitioning defective protein 6 [K06093]
* pard6gb (140275257): partitioning defective protein 6 [K06093]
* pard6a (140307585): partitioning defective protein 6 [K06093]
* tjp2a (140277435): tight junction protein 2 [K06098]
* 140271054: calcium/calmodulin-dependent serine protein kinase [K06103; EC 2.7.11.1]
* caska (140319652): calcium/calmodulin-dependent serine protein kinase [K06103; EC 2.7.11.1]
* sptan1 (140276782): spectrin alpha, non-erythrocytic (fodrin) [K06114]
* sptbn4a (140280109): spectrin beta chain, non-erythrocytic 4 [K06115]
* 140305236: spectrin beta chain, non-erythrocytic 1-like isoform X1 [K06115]
* 140312709: spectrin beta chain, non-erythrocytic 1-like isoform X1 [K06115]
* pdpk1b (140277967): 3-phosphoinositide dependent protein kinase-1 [K06276; EC 2.7.11.1]
* itgb2 (140320036): integrin beta 2 [K06464]
* itga4 (140319049): integrin alpha 4 [K06483]
* itga5 (140271176): integrin alpha 5 [K06484]
* 140303916: integrin alpha 5 [K06484]
* ncam1a (140279239): neural cell adhesion molecule [K06491]
* 140311331: neural cell adhesion molecule [K06491]
* ncam1b (140314178): neural cell adhesion molecule [K06491]
* ncam3 (140316763): neural cell adhesion molecule [K06491]
* itgb3a (140272785): integrin beta 3 [K06493]
* 140278158: integrin beta 3 [K06493]
* 140316225: poliovirus receptor-related protein 2 [K06531]
* 140271510: L1 cell adhesion molecule [K06550]
* l1cama (140272102): L1 cell adhesion molecule [K06550]
* nectin3b (140280205): poliovirus receptor-related protein 3 [K06592]
* nectin3a (140314122): poliovirus receptor-related protein 3 [K06592]
* nectin4b (140269508): poliovirus receptor-related 4 [K06593]
* nectin4a (140281407): poliovirus receptor-related 4 [K06593]
* abl1 (140277560): abelson tyrosine-protein kinase 1 [K06619; EC 2.7.10.2]
* jam2a (140269982): junctional adhesion molecule 2 [K06735]
* jam2b (140319849): junctional adhesion molecule 2 [K06735]
* 140279302: roundabout, axon guidance receptor 1 [K06753]
* robo1 (140314116): roundabout, axon guidance receptor 1 [K06753]
* nrcama (140283111): neuronal cell adhesion molecule [K06756]
* 140307347: neuronal cell adhesion molecule [K06756]
* nfascb (140272069): neurofascin [K06757]
* nfasca (140303972): neurofascin [K06757]
* cntn1b (140283044): contactin 1 [K06759]
* cntn1a (140307350): contactin 1 [K06759]
* mpz (140268876): myelin protein zero [K06770]
* cadm3 (140268721): cell adhesion molecule 3 [K06780]
* cadm4 (140316192): cell adhesion molecule 4 [K06783]
* 140279174: junctional adhesion molecule 3 [K06785]
* jam3a (140313704): junctional adhesion molecule 3 [K06785]
* igsf5a (140279294): junctional adhesion molecule 4 [K06786]
* igsf5b (140314519): junctional adhesion molecule 4 [K06786]
* esama (140279670): endothelial cell adhesion molecule [K06787]
* esamb (140314188): endothelial cell adhesion molecule [K06787]
* clmpb (140314547): adipocyte-specific adhesion molecule [K06789]
* plxna2 (140271174): plexin A [K06820]
* plxna3 (140271235): plexin A [K06820]
* 140271455: plexin A [K06820]
* plxna4 (140283167): plexin A [K06820]
* 140303047: plexin A [K06820]
* plxna1b (140303700): plexin A [K06820]
* slit1b (140304828): slit 1 [K06838]
* slit1a (140313061): slit 1 [K06838]
* slit2 (140304571): slit 2 [K06839]
* ntn1b (140273593): netrin 1 [K06843]
* ntn2 (140278210): netrin 1 [K06843]
* ntn5 (140281904): netrin 1 [K06843]
* ntn1a (140304713): netrin 1 [K06843]
* 140279417: forkhead box protein O1 [K07201]
* foxo1a (140313952): forkhead box protein O1 [K07201]
* ptpn11b (140271329): tyrosine-protein phosphatase non-receptor type 11 [K07293; EC 3.1.3.48]
* ptpn11a (140277578): tyrosine-protein phosphatase non-receptor type 11 [K07293; EC 3.1.3.48]
* nlgn2b (140279890): neuroligin [K07378]
* nlgn3b (140280130): neuroligin [K07378]
* nlgn2a (140281550): neuroligin [K07378]
* nlgn4xa (140289977): neuroligin [K07378]
* nlgn1 (140312392): neuroligin [K07378]
* nlgn3a (140318233): neuroligin [K07378]
* nlgn4xb (140319527): neuroligin [K07378]
* cntnap1 (140273765): contactin associated protein 1 [K07379]
* lrrc4cb (140301519): netrin-G1 ligand [K07523]
* 140306911: netrin-G1 ligand [K07523]
* 140283240: Ras-related protein Rap-1B [K07836]
* arf6a (140267094): ADP-ribosylation factor 6 [K07941]
* 140270004: ADP-ribosylation factor 6 [K07941]
* ezrb (140267577): ezrin [K08007]
* ezra (140269760): ezrin [K08007]
* rapgef2b (140317730): Rap guanine nucleotide exchange factor 2 [K08018]
* 140279964: Rap guanine nucleotide exchange factor 6 [K08020]
* ptprz1b (140282975): receptor-type tyrosine-protein phosphatase zeta [K08114; EC 3.1.3.48]
* ptprz1a (140307529): receptor-type tyrosine-protein phosphatase zeta [K08114; EC 3.1.3.48]
* 140274624: triple functional domain protein [K08810; EC 2.7.11.1]
* triob (140316712): triple functional domain protein [K08810; EC 2.7.11.1]
* 140272788: myosin-9-like isoform X1 [K10352]
* dynll2b (140280046): dynein light chain LC8-type [K10418]
* dynll1 (140309648): dynein light chain LC8-type [K10418]
* dynll2a (140314145): dynein light chain LC8-type [K10418]
* 140271182: myosin light chain 6 [K12751]
* myl6 (140303520): myosin light chain 6 [K12751]
* myl12.2 (140268736): myosin regulatory light chain 12 [K12757]
* myl12.1 (140284373): myosin regulatory light chain 12 [K12757]
* lrrc4ba (140273152): netrin-G3 ligand [K16360]
* lrrc4bb (140278208): netrin-G3 ligand [K16360]
* gldn (140302127): gliomedin [K16364]
* iqgap1 (140301472): Ras GTPase-activating-like protein IQGAP1 [K16848]
* prkcq (140282867): novel protein kinase C theta type [K18052; EC 2.7.11.13]
* nphs2 (140311412): podocin [K18268]
* actr3b (140284958): actin-related protein 3 [K18584]
* 140297317: actin-related protein 3 [K18584]
* 140273584: peripheral myelin protein 22 [K19289]
* pmp22b (140278615): peripheral myelin protein 22 [K19289]
* prkcbb (140272735): classical protein kinase C beta type [K19662; EC 2.7.11.13]
* prkcba (140305786): classical protein kinase C beta type [K19662; EC 2.7.11.13]
* prkcg (140316334): classical protein kinase C gamma type [K19663; EC 2.7.11.13]
* dok2 (140309312): docking protein 2 [K20234]
* grip2a (140272054): glutamate receptor-interacting protein [K20251]
* grip1 (140283196): glutamate receptor-interacting protein [K20251]
* grip2b (140302924): glutamate receptor-interacting protein [K20251]
* waslb (140283212): neural Wiskott-Aldrich syndrome protein [K23612]
* 140303479: neural Wiskott-Aldrich syndrome protein [K23612]
* wasla (140307537): neural Wiskott-Aldrich syndrome protein [K23612]
* sptbn2 (140279481): spectrin beta, non-erythrocytic 2 [K23932]
* 140273211: SLIT and NTRK-like protein 1 [K25832]
* slitrk2 (140318429): SLIT and NTRK-like protein 2 [K25833]
* 140270665: SLIT and NTRK-like protein 3 [K25834]
* slitrk3a (140314484): SLIT and NTRK-like protein 3 [K25834]
* slitrk6 (140273109): SLIT and NTRK-like protein 6 [K25837]
* pals2b (140274524): MAGUK p55 subfamily member 6 [K28619]
* pals2a (140316538): MAGUK p55 subfamily member 6 [K28619]

The pathway described above: IgSF CAM signaling - Leuresthes tenuis (California grunion)
KEGG pathway ltu04517
